Glycolysis in Plectonema cf. radiosum LEGE 06105

Class: Carbohydrate degradation. Proteins placed by automatic annotation (unreviewed entries).

Sub-pathway: D-glyceraldehyde 3-phosphate and glycerone phosphate from D-glucose
Step 2 of 4: glucose-6-phosphate isomerase (EC 5.3.1.9). Genes: pgi (IQ247_17395, A0A8J7K3Q5)
  alpha-D-glucose 6-phosphate = beta-D-fructose 6-phosphate [RHEA:11816]
Step 4 of 4: fructose-bisphosphate aldolase (EC 4.1.2.13). Genes: fba (IQ247_20000, A0A8J7FEE0)
  beta-D-fructose 1,6-bisphosphate = D-glyceraldehyde 3-phosphate + dihydroxyacetone phosphate [RHEA:14729]

Sub-pathway: pyruvate from D-glyceraldehyde 3-phosphate
Step 2 of 5: phosphoglycerate kinase (EC 2.7.2.3). Genes: pgk (IQ247_17250, A0A8J7F1M8)
  (2R)-3-phosphoglycerate + ATP = (2R)-3-phospho-glyceroyl phosphate + ADP [RHEA:14801]
Step 3 of 5: phosphoglycerate mutase (2,3-diphosphoglycerate-dependent) (EC 5.4.2.11); phosphoglycerate mutase (2,3-diphosphoglycerate-independent) (EC 5.4.2.12). Genes: gpmI (IQ247_07265, A0A8J7F5Q0)
  (2R)-2-phosphoglycerate = (2R)-3-phosphoglycerate [RHEA:15901]
Step 4 of 5: phosphopyruvate hydratase (EC 4.2.1.11). Genes: eno (IQ247_14310, A0A8J7F0W9)
  (2R)-2-phosphoglycerate = phosphoenolpyruvate + H2O [RHEA:10164]
Step 5 of 5: pyruvate kinase (EC 2.7.1.40). Genes: pyk (IQ247_23180, A0A8J7K644)
  pyruvate + ATP = phosphoenolpyruvate + ADP + H(+) [RHEA:18157]
